# Protein export - Pyruvatibacter mobilis
KEGG pathway pmob03060
Organism: Pyruvatibacter mobilis (Prokaryotes > Bacteria > Alphaproteobacteria > Pyruvatibacter)
Projected from a reference pathway through KEGG orthologs, so not all of it need apply to this organism.
Class: Genetic Information Processing > Folding, sorting and degradation

[Genes]
- secY (HG718_05170): preprotein translocase subunit SecY [K03076]
- secE (HG718_04995): preprotein translocase subunit SecE [K03073]
- secG (HG718_07455): preprotein translocase subunit SecG [K03075]
- secD (HG718_06550): protein translocase subunit SecD [K03072]
- secF (HG718_06555): protein translocase subunit SecF [K03074]
- yajC (HG718_06545): preprotein translocase subunit YajC [K03210]
- yidC (HG718_12655): membrane protein insertase YidC [K03217]
- secA (HG718_01015): preprotein translocase subunit SecA [K03070; EC 7.4.2.8]
- secB (HG718_13490): protein-export chaperone SecB [K03071]
- ffh (HG718_14685): signal recognition particle protein [K03106; EC 3.6.5.4]
- ffs (HG718_12560): signal recognition particle sRNA small type [K01983]
- ftsY (HG718_14645): signal recognition particle-docking protein FtsY [K03110]
- HG718_06505: twin-arginine translocase TatA/TatE family subunit [K03116]
- tatB (HG718_06510): twin-arginine translocase subunit TatB [K03117]
- tatC (HG718_06515): twin-arginine translocase subunit TatC [K03118]
- lepB (HG718_05695): signal peptidase I [K03100; EC 3.4.21.89]
- HG718_10460: signal peptidase II [K03101; EC 3.4.23.36]
